# Sulfur relay system - Burkholderia arboris
KEGG pathway bari04122
Organism: Burkholderia arboris (Prokaryotes > Bacteria > Betaproteobacteria > Burkholderia)
The steps and any description are KEGG's general ones. This genome's genes are matched to them by orthology.
Class: Genetic Information Processing > Folding, sorting and degradation

[Interactions and regulation (reference wiring, genes placed by orthology)]
NLX30_12430 [iscS]/NLX30_19075 [iscS]/NLX30_20680 [iscS] activates NLX30_33935 [TST].
NLX30_12430 [iscS]/NLX30_19075 [iscS]/NLX30_20680 [iscS] activates NLX30_07720 [tusA].
moaD/NLX30_25155 [moaD] binds NLX30_16520 [moeB].
moaD/NLX30_25155 [moaD] activates NLX30_10890 [MOCS2B]/NLX30_38550 [MOCS2B].
NLX30_12430 [iscS]/NLX30_19075 [iscS]/NLX30_20680 [iscS] activates NLX30_16520 [moeB].

[Genes]
NLX30_12430: IscS subfamily cysteine desulfurase [K04487; EC 2.8.1.7]
NLX30_19075: IscS subfamily cysteine desulfurase [K04487; EC 2.8.1.7]
NLX30_20680: aminotransferase class V-fold PLP-dependent enzyme [K04487; EC 2.8.1.7]
NLX30_33935: sulfurtransferase [K01011; EC 2.8.1.1, 2.8.1.2]
NLX30_07720: sulfurtransferase TusA family protein [K04085; EC 2.8.1.-]
mnmA (NLX30_03370): tRNA 2-thiouridine(34) synthase MnmA [K00566; EC 2.8.1.13]
NLX30_10890: molybdenum cofactor biosynthesis protein MoaE [K03635; EC 2.8.1.12]
NLX30_38550: molybdenum cofactor biosynthesis protein MoaE [K03635; EC 2.8.1.12]
moaA (NLX30_05655): GTP 3',8-cyclase MoaA [K03639; EC 4.1.99.22]
moaA (NLX30_38545): GTP 3',8-cyclase MoaA [K03639; EC 4.1.99.22]
moaD (NLX30_10895): molybdopterin converting factor subunit 1 [K03636]
NLX30_25155: MoaD/ThiS family protein [K03636]
moaD (NLX30_38555): molybdopterin converting factor subunit 1 [K03636]
NLX30_16520: HesA/MoeB/ThiF family protein [K21029; EC 2.7.7.80]
moaC (NLX30_15380): cyclic pyranopterin monophosphate synthase MoaC [K03637; EC 4.6.1.17]
mog (NLX30_05495): molybdopterin adenylyltransferase [K03831; EC 2.7.7.75]
thiS (NLX30_01905): sulfur carrier protein ThiS [K03154]
